Phospholipid metabolism in Pterocles gutturalis

Class: Lipid metabolism. Proteins placed by automatic annotation (unreviewed entries).

Member: phosphatidate phosphatase (EC 3.1.3.4); diacylglycerol diphosphate phosphatase (EC 3.6.1.75); 2-lysophosphatidate phosphatase (EC 3.1.3.106). Genes: N339_07067 (A0A093EB68)
  a 1,2-diacyl-sn-glycero-3-phosphate + H2O = a 1,2-diacyl-sn-glycerol + phosphate [RHEA:27429]
  sphing-4-enine 1-phosphate + H2O = sphing-4-enine + phosphate [RHEA:27518]
  N-(octanoyl)-sphing-4-enine-1-phosphate + H2O = N-octanoylsphing-4-enine + phosphate [RHEA:62040]
  a monoacyl-sn-glycero-3-phosphate + H2O = a monoacylglycerol + phosphate [RHEA:46736]
  1,2-di-(9Z-octadecenoyl)-sn-glycero-3-phosphate + H2O = 1,2-di-(9Z-octadecenoyl)-sn-glycerol + phosphate [RHEA:43244]
  1,2-dihexadecanoyl-sn-glycero-3-phosphate + H2O = 1,2-dihexadecanoyl-sn-glycerol + phosphate [RHEA:43236]
  (9Z)-octadecenoyl-sn-glycero-3-phosphate + H2O = (9Z-octadecenoyl)-glycerol + phosphate [RHEA:50884]
  N-(9Z-octadecenoyl)-ethanolamine phosphate + H2O = N-(9Z-octadecenoyl) ethanolamine + phosphate [RHEA:62160]
  an N-acylsphing-4-enine 1-phosphate + H2O = an N-acylsphing-4-enine + phosphate [RHEA:33743]
  1-(9Z-octadecenoyl)-sn-glycero-3-phosphate + H2O = 1-(9Z-octadecenoyl)-sn-glycerol + phosphate [RHEA:39835]
  a 1,2-diacyl-sn-glycerol 3-diphosphate + H2O = a 1,2-diacyl-sn-glycero-3-phosphate + phosphate + H(+) [RHEA:27449]
  1-hexadecanoyl-2-(9Z-octadecenoyl)-sn-glycero-3-phosphate + H2O = 1-hexadecanoyl-2-(9Z-octadecenoyl)-sn-glycerol + phosphate [RHEA:41255]
  a 1-acyl-sn-glycero-3-phosphate + H2O = a 1-acyl-sn-glycerol + phosphate [RHEA:33155]
Other members. Genes: N339_08243 (A0A093BRK8), N339_01948 (A0A093C9W5), N339_07040 (A0A093CSA6)
